# Phenylalanine metabolism - Oryzias latipes (Japanese medaka)
KEGG pathway ola00360
Organism: Oryzias latipes (Japanese medaka) (Eukaryotes > Animals > Fishes > other Teleostei)
Projected from a reference pathway through KEGG orthologs, so not all of it need apply to this organism.
Class: Metabolism > Amino acid metabolism

Reactions:
  Phenylpyruvate <=> L-Phenylalanine. L-Phenylalanine + 2-Oxoglutarate <=> Phenylpyruvate + L-Glutamate (R00694, EC 2.6.1.1, 2.6.1.5). Catalysed by tyrosine aminotransferase: tat (101171329); aspartate aminotransferase, cytoplasmic: 101156301, got1 (101163996); aspartate aminotransferase, mitochondrial: got2b (101167859).
  Phenylpyruvate => 2-Hydroxyphenylacetate. Phenylpyruvate + Oxygen <=> 2-Hydroxyphenylacetate + CO2 (R01372, EC 1.13.11.27). Catalysed by 4-hydroxyphenylpyruvate dioxygenase: 101157460, hpda (101165831).
  Phenylacetaldehyde <=> Phenylacetic acid. Phenylacetaldehyde + NAD+ + H2O <=> Phenylacetic acid + NADH + H+ (R02536, EC 1.2.1.5). Catalysed by aldehyde dehydrogenase (NAD(P)+): aldh3b1 (101158531), aldh3b4 (101157544).
  Phenylacetaldehyde <=> Phenylacetic acid. Phenylacetaldehyde + NADP+ + H2O <=> Phenylacetic acid + NADPH + H+ (R02537, EC 1.2.1.5). Catalysed by aldehyde dehydrogenase (NAD(P)+): aldh3b1, aldh3b4.
  Phenylpyruvate <=> 2-Hydroxy-3-phenylpropenoate (R01378, EC 5.3.2.1). Catalysed by phenylpyruvate tautomerase: mif (101160246).
  L-Phenylalanine => Phenylpyruvate. L-Phenylalanine + H2O + Oxygen <=> Phenylpyruvate + Ammonia + Hydrogen peroxide (R00689, EC 1.4.3.2). Catalysed by L-amino-acid oxidase: 101171229, il4i1 (101161073), 101163441, 105356325, 101160780.
  L-Phenylalanine => Phenethylamine. L-Phenylalanine <=> Phenethylamine + CO2 (R00699, EC 4.1.1.28). Catalysed by aromatic-L-amino-acid/L-tryptophan decarboxylase: ddc (100301599).
  Phenethylamine <=> Phenylacetaldehyde. Phenethylamine + Oxygen + H2O <=> Phenylacetaldehyde + Ammonia + Hydrogen peroxide (R02613, EC 1.4.3.21, 1.4.3.4). Catalysed by monoamine oxidase: si:ch211-127i16.2 (101175668), maoa (101167909); primary-amine oxidase: aoc2 (101156175).
  L-Phenylalanine => L-Tyrosine. Tetrahydrobiopterin + L-Phenylalanine + Oxygen <=> Dihydrobiopterin + L-Tyrosine + H2O (R01795, EC 1.14.16.1). Catalysed by phenylalanine-4-hydroxylase: pah (101163702).

Compounds on the reference map, across all species:
Pyruvate; Acetyl-CoA; Succinate; L-Phenylalanine; L-Tyrosine; Acetaldehyde; Succinyl-CoA; Fumarate; Phenylpyruvate; trans-Cinnamate; Benzoyl-CoA; Phenylacetyl-CoA; 2-Hydroxy-2,4-pentadienoate; Phenylacetaldehyde; 4-Hydroxyphenylacetate; 3-(2-Hydroxyphenyl)propanoate; trans-2-Hydroxycinnamate; alpha-Oxo-benzeneacetic acid; 3-Oxoadipyl-CoA; D-Phenylalanine; 2-Phenylacetamide; 2-Hydroxy-3-phenylpropenoate; N-Acetyl-L-phenylalanine; 4-Hydroxy-2-oxopentanoate; 3-(2,3-Dihydroxyphenyl)propanoate; Phenylacetylglutamine; 2-Hydroxy-6-oxonona-2,4-diene-1,9-dioate; Phenethylamine; 3-Hydroxyphenylacetate; Phenylacetylglycine; Phenyllactate; Phenylpropanoate; 2-Hydroxyphenylacetate; Phenylethyl alcohol; 2,6-Dihydroxyphenylacetate; Phenylacetic acid; 3-(3-Hydroxyphenyl)propanoic acid; cis-3-(Carboxy-ethyl)-3,5-cyclo-hexadiene-1,2-diol; trans-3-Hydroxycinnamate; cis-3-(3-Carboxyethenyl)-3,5-cyclohexadiene-1,2-diol; trans-2,3-Dihydroxycinnamate; 2-Hydroxy-6-ketononatrienedioate; 5-Carboxy-2-pentenoyl-CoA; (3S)-3-Hydroxyadipyl-CoA; Phenylglyoxylyl-CoA; 3-Oxo-5,6-dehydrosuberyl-CoA; 3-Oxo-5,6-dehydrosuberyl-CoA semialdehyde; 2-Oxepin-2(3H)-ylideneacetyl-CoA; 2-(1,2-Epoxy-1,2-dihydrophenyl)acetyl-CoA

Related pathways:
  Glycolysis / Gluconeogenesis; Citrate cycle (TCA cycle); Tyrosine metabolism; Phenylalanine, tyrosine and tryptophan biosynthesis
